Phosphonate and phosphinate metabolism - Sesamum indicum (sesame)
KEGG pathway sind00440
Organism: Sesamum indicum (sesame) (Eukaryotes > Plants > Eudicots > Sesame family)
Derived from the reference map by orthology, which does not show that the pathway is active here.
Class: Metabolism > Metabolism of other amino acids

[Reactions]
  2-Aminoethylphosphonate => CMP-2-aminoethylphosphonate. CTP + 2-Aminoethylphosphonate <=> Diphosphate + CMP-2-aminoethylphosphonate (R04247, EC 2.7.7.14). Catalysed by ethanolamine-phosphate cytidylyltransferase: 105173864, 105173868, PECT1 (105180010).
  CMP-2-aminoethylphosphonate => Diacylglyceryl-2-aminoethylphosphonate. CMP-2-aminoethylphosphonate + 1,2-Diacyl-sn-glycerol <=> CMP + Diacylglyceryl-2-aminoethylphosphonate (R04920, EC 2.7.8.1). Catalysed by ethanolaminephosphotransferase: 105156445, 105161554.
  N-Trimethyl-2-aminoethylphosphonate => CMP-N-trimethyl-2-aminoethylphosphonate. CTP + N-Trimethyl-2-aminoethylphosphonate <=> Diphosphate + CMP-N-trimethyl-2-aminoethylphosphonate (R02590, EC 2.7.7.15). Catalysed by choline-phosphate cytidylyltransferase: 105167440, 105178588.
